linalool biosynthesis I

Organism: Solanum lycopersicum
Source: TomatoCyc table of 20230103 (computationally predicted pathway/genome database)

Steps:
1. prenyl diphosphate + 3-methylbut-3-en-1-yl diphosphate => geranyl diphosphate + diphosphate (EC 2.5.1.1; GPPSYN-RXN)
   enzyme: geranyl diphosphate synthase, encoded by Solyc02g085720.1, Solyc07g064660.1, Solyc08g023470.3, Solyc09g008920.3
2. geranyl diphosphate + H2O => (3R)-linalool + diphosphate (EC 4.2.3.26; 4.2.3.26-RXN)
   enzyme: (R)-linalool synthase, encoded by MTS1
   enzyme: linalool synthase, encoded by Solyc01g105890.3, Solyc01g105900.2, Solyc01g105920.3, Solyc01g105940.3, Solyc01g105950.3

Genes (9): Solyc02g085720, Solyc07g064660, GPS, GGPS, MTS1, Solyc01g105900, TPS7, Solyc01g105940, Solyc01g105950

Identifier: PWY-7182
Pathway class: Monoterpenoid Biosynthesis
Expected taxonomic range: Eukaryota
Expected taxonomic range: Eukaryota
References: PMID 10562427, 17440821

Summary (from the reference record of this pathway):
General Background Linalool is an acyclic monoterpene alcohol with a pleasant fragrance associated with a diverse array of plants. It is a primary compound in floral scent research. Both (3R)-linalool and (3S)-linalool enantiomeric forms occur in nature. Linalool is involved as an attractant in plant interactions with pollinators, herbivores and parasitoids. It has also been shown to be induced by artificial wounding and by jasmonic acid [PMID 17440821]. The de novo synthesis of linalool has been demonstrated in floral tissues [PMID 17440821], barks and roots. Fungi, junipers, dicots and monocots emit linalool along with other monoterpenoids. About this Pathway This pathway describes the synthesis of (3R)-linalool in Artemisia annua. The enzyme farnesyl pyrophosphate synthase catalyzes the synthesis of geranyl diphosphate from dimethylallyl diphosphate. Linalool synthase then catalyzes the conversion of geranyl diphosphate to (3R)-linalool.
